A KEGG organism pathway
Organism: Bradyrhizobium commune (Prokaryotes > Bacteria > Alphaproteobacteria > Bradyrhizobium)
Projected from a reference pathway through KEGG orthologs, so not all of it need apply to this organism.

Reaction sequence 1 (genes listed for only part of it):
1) Sulfur-carrier protein => Adenylyl-[sulfur-carrier protein]. Reaction R07459. No gene is listed for this step.
2) Adenylyl-[sulfur-carrier protein] => Thiocarboxy-[sulfur-carrier protein]. Reaction R07461. No gene is listed for this step.
3) New starting compound: Glycine => Iminoglycine. Glycine + Oxygen <=> Iminoglycine + Hydrogen peroxide (R07463, EC 1.4.3.19). Catalysed by glycine oxidase: IC761_08695.
4) 1-Deoxy-D-xylulose 5-phosphate + Iminoglycine + Thiocarboxy-[sulfur-carrier protein] => 2-[(2R,5Z)-2-Carboxy-4-methylthiazol-5(2H)-ylidene]ethyl phosphate. 1-Deoxy-D-xylulose 5-phosphate + Iminoglycine + Thiocarboxy-[sulfur-carrier protein] <=> 2-[(2R,5Z)-2-Carboxy-4-methylthiazol-5(2H)-ylidene]ethyl phosphate + Sulfur-carrier protein + 2 H2O (R10247, EC 2.8.1.10). Catalysed by thiazole synthase: IC761_08685.
5) 2-[(2R,5Z)-2-Carboxy-4-methylthiazol-5(2H)-ylidene]ethyl phosphate => 2-(2-Carboxy-4-methylthiazol-5-yl)ethyl phosphate. Reaction R09977. No gene is listed for this step.
6) New starting compound: Aminoimidazole ribotide => 4-Amino-2-methyl-5-(phosphooxymethyl)pyrimidine. Aminoimidazole ribotide + S-Adenosyl-L-methionine <=> 4-Amino-2-methyl-5-(phosphooxymethyl)pyrimidine + 5'-Deoxyadenosine + L-Methionine + Formate + CO (R03472, EC 4.1.99.17). Catalysed by phosphomethylpyrimidine synthase: thiC (IC761_08675).
7) 4-Amino-2-methyl-5-(phosphooxymethyl)pyrimidine => 4-Amino-5-hydroxymethyl-2-methylpyrimidine diphosphate. ATP + 4-Amino-2-methyl-5-(phosphooxymethyl)pyrimidine <=> ADP + 4-Amino-5-hydroxymethyl-2-methylpyrimidine diphosphate (R04509, EC 2.7.4.7). Catalysed by hydroxymethylpyrimidine/phosphomethylpyrimidine kinase: thiD (IC761_12160).
8) 4-Amino-5-hydroxymethyl-2-methylpyrimidine diphosphate + 2-(2-Carboxy-4-methylthiazol-5-yl)ethyl phosphate => Thiamin monophosphate. 4-Amino-5-hydroxymethyl-2-methylpyrimidine diphosphate + 2-(2-Carboxy-4-methylthiazol-5-yl)ethyl phosphate <=> Thiamin monophosphate + Diphosphate + CO2 (R10712, EC 2.5.1.3). Catalysed by thiamine-phosphate pyrophosphorylase: IC761_05660, IC761_08680.
9) Thiamin monophosphate => Thiamin diphosphate. ATP + Thiamin monophosphate <=> ADP + Thiamin diphosphate (R00617, EC 2.7.4.16). Catalysed by thiamine-monophosphate kinase: thiL (IC761_16145).

Reaction sequence 2 (genes listed for only part of it):
1) 5-(2-Hydroxyethyl)-4-methylthiazole => 4-Methyl-5-(2-phosphooxyethyl)thiazole. Reaction R04448. No gene is listed for this step.
2) New starting compound: 4-Amino-5-hydroxymethyl-2-methylpyrimidine => 4-Amino-2-methyl-5-(phosphooxymethyl)pyrimidine. ATP + 4-Amino-5-hydroxymethyl-2-methylpyrimidine <=> ADP + 4-Amino-2-methyl-5-(phosphooxymethyl)pyrimidine (R03471, EC 2.7.1.49). Catalysed by hydroxymethylpyrimidine/phosphomethylpyrimidine kinase: thiD.
3) 4-Amino-2-methyl-5-(phosphooxymethyl)pyrimidine => 4-Amino-5-hydroxymethyl-2-methylpyrimidine diphosphate. Reaction R04509 (thiD), as in step 7 of reaction sequence 1.
4) 4-Amino-5-hydroxymethyl-2-methylpyrimidine diphosphate + 4-Methyl-5-(2-phosphooxyethyl)thiazole => Thiamin monophosphate. 4-Amino-5-hydroxymethyl-2-methylpyrimidine diphosphate + 4-Methyl-5-(2-phosphooxyethyl)thiazole <=> Diphosphate + Thiamin monophosphate (R03223, EC 2.5.1.3). Catalysed by thiamine-phosphate pyrophosphorylase: IC761_05660, IC761_08680.

Further reactions:
* Thiamin diphosphate => Thiamin triphosphate. Thiamin diphosphate + ADP <=> Thiamin triphosphate + AMP (R11319, EC 2.7.4.3). Catalysed by adenylate kinase: IC761_14635.
* D-Glyceraldehyde 3-phosphate + Pyruvate => 1-Deoxy-D-xylulose 5-phosphate. Pyruvate + D-Glyceraldehyde 3-phosphate <=> 1-Deoxy-D-xylulose 5-phosphate + CO2 (R05636, EC 2.2.1.7). Catalysed by 1-deoxy-D-xylulose-5-phosphate synthase: dxs (IC761_26005).
* [Enzyme]-cysteine + L-Cysteine => [Enzyme]-S-sulfanylcysteine. [Enzyme]-cysteine + L-Cysteine <=> [Enzyme]-S-sulfanylcysteine + L-Alanine (R07460, EC 2.8.1.7). Catalysed by cysteine desulfurase: IC761_19650.

This pathway is Thiamine metabolism - Bradyrhizobium commune.
KEGG pathway bcou00730
Class: Metabolism > Metabolism of cofactors and vitamins
